Organism: Chenopodium quinoa
Source: MapMan bin assignment (MapMan store resource 546)

Genes assigned to this bin (2):
- aur62009051-ra
- aur62020612-ra

MapMan bin: Cytoskeleton organisation > nuclear dynamics > nuclear shape determination > CRWN-interacting protein (KAKU4)
Identifier: 20.4.3.2
Parent bin: Cytoskeleton organisation > nuclear dynamics > nuclear shape determination
